ASPH: predicted functional interactions
Reactome functional interaction network. Organism: Homo sapiens.

ASPH has a predicted functional interaction (classifier score) with ATP2A2 (0.93), MCU (0.88).